One carbon pool by folate - Nocardiopsis akebiae
KEGG pathway nake00670
Organism: Nocardiopsis akebiae (Prokaryotes > Bacteria > Actinomycetota > Nocardiopsis)
Derived from the reference map by orthology, which does not show that the pathway is active here.
Class: Metabolism > Metabolism of cofactors and vitamins

## C1-unit interconversion, prokaryotes (module M00140, partly present)
Step 1: Tetrahydrofolate <=> 5,10-Methylenetetrahydrofolate. 5,10-Methylenetetrahydrofolate + Glycine + H2O <=> Tetrahydrofolate + L-Serine (R00945, EC 2.1.2.1). Catalysed by glycine hydroxymethyltransferase: KGD83_23665.
Step 2: 5,10-Methylenetetrahydrofolate <=> 5,10-Methenyltetrahydrofolate. 5,10-Methylenetetrahydrofolate + NADP+ <=> 5,10-Methenyltetrahydrofolate + NADPH (R01220, EC 1.5.1.5). Catalysed by methylenetetrahydrofolate dehydrogenase (NADP+) / methenyltetrahydrofolate cyclohydrolase: KGD83_05415.
Step 3: 5,10-Methenyltetrahydrofolate <=> 10-Formyltetrahydrofolate. 5,10-Methenyltetrahydrofolate + H2O <=> 10-Formyltetrahydrofolate + H+ (R01655, EC 3.5.4.9). Catalysed by methylenetetrahydrofolate dehydrogenase (NADP+) / methenyltetrahydrofolate cyclohydrolase: KGD83_05415.
Step 4: 10-Formyltetrahydrofolate <=> Tetrahydrofolate. Reaction R00943. No gene is listed for this step.

## Further reactions
5-Methyltetrahydrofolate <=> Tetrahydrofolate. 5-Methyltetrahydrofolate + L-Homocysteine <=> Tetrahydrofolate + L-Methionine (R00946, EC 2.1.1.13). Catalysed by 5-methyltetrahydrofolate--homocysteine methyltransferase: metH (KGD83_18100).
Tetrahydrofolate <=> 5,10-Methylenetetrahydrofolate. [Protein]-S8-aminomethyldihydrolipoyllysine + Tetrahydrofolate <=> Dihydrolipoylprotein + 5,10-Methylenetetrahydrofolate + Ammonia (R04125, EC 2.1.2.10). Catalysed by glycine cleavage system T protein (aminomethyltransferase): gcvT (KGD83_23655).
5,10-Methylenetetrahydrofolate <=> Dihydrofolate. dUMP + 5,10-Methylenetetrahydrofolate <=> Dihydrofolate + dTMP (R02101, EC 2.1.1.45). Catalysed by thymidylate synthase: KGD83_08985.
5,10-Methylenetetrahydrofolate <=> Tetrahydrofolate. 5,10-Methylenetetrahydrofolate + dUMP + NADPH + H+ <=> Tetrahydrofolate + dTMP + NADP+ (R06613, EC 2.1.1.148). Catalysed by thymidylate synthase (FAD): thyX (KGD83_18630).
5,10-Methylenetetrahydrofolate => 5-Methyltetrahydrofolate. 5-Methyltetrahydrofolate + NAD+ <=> 5,10-Methylenetetrahydrofolate + NADH + H+ (R07168, EC 1.5.1.54). Catalysed by methylenetetrahydrofolate reductase (NADH): metF (KGD83_10070).
5,10-Methenyltetrahydrofolate => Folinic acid. Folinic acid <=> 5,10-Methenyltetrahydrofolate + H2O (R02300, EC 2.1.2.10). Catalysed by glycine cleavage system T protein (aminomethyltransferase): gcvT.
Folinic acid => 5,10-Methenyltetrahydrofolate. ATP + Folinic acid + H+ <=> ADP + Orthophosphate + 5,10-Methenyltetrahydrofolate (R02301, EC 6.3.3.2). Catalysed by 5-formyltetrahydrofolate cyclo-ligase: KGD83_04815.
5,10-Methenyltetrahydrofolate => Tetrahydrofolate. 5'-Phosphoribosylglycinamide + 5,10-Methenyltetrahydrofolate + H2O <=> 5'-Phosphoribosyl-N-formylglycinamide + Tetrahydrofolate (R04326, EC 2.1.2.2). Catalysed by phosphoribosylglycinamide formyltransferase 1: KGD83_05405.
10-Formyltetrahydrofolate => Tetrahydrofolate. 10-Formyltetrahydrofolate + H2O <=> Formate + Tetrahydrofolate (R00944, EC 3.5.1.10). Catalysed by formyltetrahydrofolate deformylase: purU (KGD83_23745).
10-Formyltetrahydrofolate => Tetrahydrofolate. L-Methionyl-tRNA + 10-Formyltetrahydrofolate <=> Tetrahydrofolate + N-Formylmethionyl-tRNA (R03940, EC 2.1.2.9). Catalysed by methionyl-tRNA formyltransferase: fmt (KGD83_21340).
10-Formyltetrahydrofolate <=> Tetrahydrofolate. 10-Formyltetrahydrofolate + 5'-Phosphoribosylglycinamide <=> Tetrahydrofolate + 5'-Phosphoribosyl-N-formylglycinamide (R04325, EC 2.1.2.2). Catalysed by phosphoribosylglycinamide formyltransferase 1: KGD83_05405.
10-Formyltetrahydrofolate <=> Tetrahydrofolate. 10-Formyltetrahydrofolate + 1-(5'-Phosphoribosyl)-5-amino-4-imidazolecarboxamide <=> Tetrahydrofolate + 1-(5'-Phosphoribosyl)-5-formamido-4-imidazolecarboxamide (R04560, EC 2.1.2.3). Catalysed by phosphoribosylaminoimidazolecarboxamide formyltransferase / IMP cyclohydrolase: purH (KGD83_05410).

## Modules complete in this genome
Methionine degradation (M00035)
Cysteine biosynthesis, homocysteine + serine => cysteine (M00338)
Glycine cleavage system (M00621)
